Organism: Fonticella tunisiensis. Proteins placed by automatic annotation (unreviewed entries).

Sub-pathway: UDP from UMP (UMPK route)
Step 1 of 1: UMP kinase (EC 2.7.4.22). Genes: pyrH (EDD71_10665, A0A4R7KQR9)
  UMP + ATP = UDP + ADP [RHEA:24400]

Sub-pathway: CTP from UDP
Step 2 of 2: CTP synthase (glutamine hydrolyzing) (EC 6.3.4.2). Genes: pyrG (EDD71_10487, A0A4V6Q2Z9)
  UTP + L-glutamine + ATP + H2O = CTP + L-glutamate + ADP + phosphate + 2 H(+) [RHEA:26426]
  UTP + NH4(+) + ATP = CTP + ADP + phosphate + 2 H(+) [RHEA:16597]
  L-glutamine + H2O = L-glutamate + NH4(+) [RHEA:15889]

Pathway: CTP biosynthesis via de novo pathway (pyrimidine metabolism) in Fonticella tunisiensis.
